Organism: Spirodela polyrhiza
Source: MapMan bin assignment (PLAZA 5.0)

Genes assigned to this bin (2):
- Spipo24G0023300
- Spipo2G0019300

MapMan bin: Redox homeostasis > tocopherol biosynthesis > MPBQ-methyltransferase (VTE3)
Identifier: 10.6.4
Parent bin: Redox homeostasis > tocopherol biosynthesis
